Propanoate metabolism in Curvibacter lanceolatus ATCC 14669
Subsystem of EMBL GEMs Curvibacter lanceolatus ATCC 14669, a genome-scale metabolic model of Curvibacter lanceolatus ATCC 14669. It holds 3 reactions and 6 genes.
The model file names no subsystems; reactions are grouped by the subsystem or pathway that their identifiers have in BiGG, VMH, KEGG or MetaCyc, so a group may be only a fragment of its pathway.

reaction | equation | compartment | EC | gene rule | PMID
ACS2: Acetyl-CoA synthase (propionate) | ATP + CoA + Propionate (n-C3:0) -> AMP + Propanoyl-CoA + Diphosphate | cytosol | 6.2.1.17 | WP_019573061.1 or WP_019573659.1 | -
PPCOAC: Propionyl-CoA carboxylase | ATP + Bicarbonate + Propanoyl-CoA -> ADP + H+ + (S)-Methylmalonyl-CoA + Phosphate | cytosol | 6.4.1.3 | WP_019574164.1 and WP_019575775.1 | -
MMTSAO: (S)-Methylmalonate semialdehyde:NAD+ oxidoreductase (CoA-propanoylating) | CoA + NAD+ + (S)-Methylmalonate semialdehyde -> CO2 + NADH + Propanoyl-CoA | cytosol | 1.2.1.27 | WP_019574293.1 or WP_019576584.1 | -